Exchange and demand reactions in Metallosphaera cuprina Ar-4
Subsystem of KBase model GCF_000204925.1, a genome-scale metabolic model of Metallosphaera cuprina Ar-4. It holds 54 reactions.

Boundary reactions, extracellular space, leaves the system: Arsenate; Gly-Gln; CO2; Vitamin B12r; Gly-Tyr; Gly-Phe; Amylotriose; ala-L-asp-L; Gly-Cys; Gly-Leu; ala-L-glu-L; D-Mannose; Hg2+; gly-glu-L; met-L-ala-L; Maltose; Ala-His; Gly-Met; Cys-Gly; Maltohexaose; ala-L-Thr-L; Ala-Gln; Cd2+; Arsenite; Cbl; L-alanylglycine; Ala-Leu; gly-pro-L; gly-asn-L; gly-asp-L; PPi; L-Arabinose; Pb; Vitamin B12; L-Proline.

Boundary reactions, extracellular space, both ways: Co2+; Mg; Mn2+; Cl-; Zn2+; fe3; D-Glucose; NH3; Ni2+; Phosphate; Ca2+; K+; O2; H+; H2O; Cu2+; Sulfate.

Boundary reactions, cytosol, leaves the system: glycogen(n-1); Biomass.